L-leucine biosynthesis in Caulobacter vibrioides CB15

Class: Amino-acid biosynthesis. Proteins placed by automatic annotation (unreviewed entries).

Sub-pathway: L-leucine from 3-methyl-2-oxobutanoate
Step 4 of 4: branched-chain-amino-acid transaminase (EC 2.6.1.42). Genes: ilvE (CC_2929, Q9A4A8)
  L-valine + 2-oxoglutarate = 3-methyl-2-oxobutanoate + L-glutamate [RHEA:24813]
  L-leucine + 2-oxoglutarate = 4-methyl-2-oxopentanoate + L-glutamate [RHEA:18321]
  L-isoleucine + 2-oxoglutarate = (S)-3-methyl-2-oxopentanoate + L-glutamate [RHEA:24801]
